Purine biosynthesis in Urbifossiella limnaea ETA A1

Genome GCF_007747215.1 (Planctomycetota); 16 of 20 orthologous groups present.

- PurF, Glutamine phosphoribosylpyrophosphate amidotransferase (COG0034; EC 2.4.2.14): ETAA1_RS19490 (WP_145241387.1, 538 aa)
  5-phospho-beta-D-ribosylamine + L-glutamate + diphosphate = 5-phospho-alpha-D-ribose 1-diphosphate + L-glutamine + H2O
- PurD, Phosphoribosylamine-glycine ligase (COG0151; EC 6.3.4.13): ETAA1_RS13615 (WP_145239008.1, 429 aa)
  5-phospho-beta-D-ribosylamine + glycine + ATP = N(1)-(5-phospho-beta-D-ribosyl)glycinamide + ADP + phosphate + H(+)
- PurN, Folate-dependent phosphoribosylglycinamide formyltransferase (COG0299; EC 2.1.2.2): ETAA1_RS13480 (WP_145238932.1, 209 aa)
  N(1)-(5-phospho-beta-D-ribosyl)glycinamide + (6R)-10-formyltetrahydrofolate = N(2)-formyl-N(1)-(5-phospho-beta-D-ribosyl)glycinamide + (6S)-5,6,7,8-tetrahydrofolate + H(+)
- PurU, Formyltetrahydrofolate hydrolase (COG0788; EC 3.5.1.10): ETAA1_RS16655 (WP_145240374.1, 284 aa)
  (6R)-10-formyltetrahydrofolate + H2O = (6S)-5,6,7,8-tetrahydrofolate + formate + H(+)
- PurL1, Phosphoribosylformylglycinamidine (FGAM) synthase, synthetase domain (COG0046; EC 6.3.5.3): ETAA1_RS09870 (WP_145237014.1, 963 aa)
  N(2)-formyl-N(1)-(5-phospho-beta-D-ribosyl)glycinamide + L-glutamine + ATP + H2O = 2-formamido-N(1)-(5-O-phospho-beta-D-ribosyl)acetamidine + L-glutamate + ADP + phosphate + H(+)
- PurL2, Phosphoribosylformylglycinamidine (FGAM) synthase, glutamine amidotransferase domain (COG0047; EC 6.3.5.3): ETAA1_RS12200 (WP_145238242.1, 258 aa)
  N(2)-formyl-N(1)-(5-phospho-beta-D-ribosyl)glycinamide + L-glutamine + ATP + H2O = 2-formamido-N(1)-(5-O-phospho-beta-D-ribosyl)acetamidine + L-glutamate + ADP + phosphate + H(+)
- PurM, Phosphoribosylaminoimidazole (AIR) synthetase (COG0150; EC 6.3.3.1): ETAA1_RS25025 (WP_145243219.1, 366 aa)
  2-formamido-N(1)-(5-O-phospho-beta-D-ribosyl)acetamidine + ATP = 5-amino-1-(5-phospho-beta-D-ribosyl)imidazole + ADP + phosphate + H(+)
- PurK, Phosphoribosylaminoimidazole carboxylase (NCAIR synthetase) (COG0026; EC 6.3.4.18): ETAA1_RS26635 (WP_145243678.1, 368 aa)
  5-amino-1-(5-phospho-beta-D-ribosyl)imidazole + hydrogencarbonate + ATP = 5-carboxyamino-1-(5-phospho-D-ribosyl)imidazole + ADP + phosphate + 2 H(+)
- PurE, Phosphoribosylcarboxyaminoimidazole (NCAIR) mutase (COG0041; EC 5.4.99.18): ETAA1_RS26630 (WP_145243677.1, 163 aa)
  5-carboxyamino-1-(5-phospho-D-ribosyl)imidazole + H(+) = 5-amino-1-(5-phospho-D-ribosyl)imidazole-4-carboxylate
- PurC, Phosphoribosylaminoimidazole-succinocarboxamide (SAICAR) synthase (COG0152; EC 6.3.2.6): ETAA1_RS02875 (WP_145234142.1, 288 aa)
  5-amino-1-(5-phospho-D-ribosyl)imidazole-4-carboxylate + L-aspartate + ATP = (2S)-2-[5-amino-1-(5-phospho-beta-D-ribosyl)imidazole-4-carboxamido]succinate + ADP + phosphate + 2 H(+)
- PurB, Adenylosuccinate lyase (COG0015; EC 4.3.2.2): ETAA1_RS09175 (WP_145236664.1, 494 aa)
  (1) N(6)-(1,2-dicarboxyethyl)-AMP = fumarate + AMP. (2) (2S)-2-[5-amino-1-(5-phospho-beta-D-ribosyl)imidazole-4-carboxamido]succinate = 5-amino-1-(5-phospho-beta-D-ribosyl)imidazole-4-carboxamide + fumarate
- PurH, Phosphoribosylaminoimidazolecarboxamide formyltransferase (AICAR transformylase) (COG0138; EC 2.1.2.3): ETAA1_RS10265 (WP_145237222.1, 532 aa)
  (6R)-10-formyltetrahydrofolate + 5-amino-1-(5-phospho-beta-D-ribosyl)imidazole-4-carboxamide = 5-formamido-1-(5-phospho-D-ribosyl)imidazole-4-carboxamide + (6S)-5,6,7,8-tetrahydrofolate
- PurA, Adenylosuccinate synthase (COG0104; EC 6.3.4.4): ETAA1_RS14120 (WP_145239303.1, 430 aa)
  IMP + L-aspartate + GTP = N(6)-(1,2-dicarboxyethyl)-AMP + GDP + phosphate + 2 H(+)
- GuaB, IMP dehydrogenase/GMP reductase (COG0516; EC 1.1.1.205): ETAA1_RS28555 (WP_145244020.1, 496 aa)
  IMP + NAD(+) + H2O = XMP + NADH + H(+)
- GuaA1, GMP synthase, glutamine amidotransferase domain (COG0518; EC 6.3.5.2): ETAA1_RS23605 (WP_145242900.1, 518 aa)
  XMP + L-glutamine + ATP + H2O = GMP + L-glutamate + AMP + diphosphate + 2 H(+)
- GuaA2, GMP synthase, PP-ATPase domain/subunit (COG0519; EC 6.3.5.2): ETAA1_RS23605 (WP_145242900.1, 518 aa)
  XMP + L-glutamine + ATP + H2O = GMP + L-glutamate + AMP + diphosphate + 2 H(+)
Not found in this genome: PurT (COG0027), PurS (COG1828), PurP (COG1759), PurO (COG3363)
